Organism: Mus musculus
Source: Rat Genome Database disease ontology annotations
Evidence codes: ISO sequence orthology

Genes annotated directly (1):
- Ltbp2 (latent transforming growth factor beta binding protein 2): ISO from OMIM; ISO from ClinVar PMID:17576681; ISO PMID:22539340

Disease: Weill-Marchesani syndrome 3
A Weill-Marchesani syndrome that has material basis in homozygous mutation in the LTBP2 gene on chromosome 14q24.
Identifier: DOID:0061275
Synonyms: WMS3
Parent terms: is a Weill-Marchesani syndrome; is a autosomal recessive disease; is a Congenital Limb Deformities
